XMP biosynthesis via de novo pathway in Plasmodium vivax Sal-1

Class: Purine metabolism. Proteins placed by automatic annotation (unreviewed entries).

Sub-pathway: XMP from IMP
Step 1 of 1: IMP dehydrogenase (EC 1.1.1.205). Genes: PVX_099455 (A5K6S2)
  IMP + NAD(+) + H2O = XMP + NADH + H(+) [RHEA:11708]
